76258.3 (emmamglass/ProbioticsAndWomensHealth): Vitamin B6 metabolism
Organism: Vibrio rumoiensis
12 reactions and 12 genes.
The model file names no subsystems; reactions are grouped by the subsystem or pathway that their identifiers have in BiGG, VMH, KEGG or MetaCyc, so a group may be only a fragment of its pathway.
The model names genes by KEGG entries, such as vph:VPUCM_1971. These are probably homologs, not this organism's own genes.

1. O-Phospho-4-hydroxy-L-threonine:2-oxoglutarate aminotransferase (rxn03445_c), EC 2.6.1.52
   4-(Phosphonooxy)-threonine + 2-Oxoglutarate ⇌ 2-Oxo-3-hydroxy-4-phosphobutanoate + L-Glutamate  (cytosol)
   Genes: vph:VPUCM_1971

2. 4-phospho-D-erythronate:NAD+ 2-oxidoreductase (rxn02939_c), EC 1.1.1.290
   4-Phosphoerythronate + NAD ⇌ 2-Oxo-3-hydroxy-4-phosphobutanoate + NADH + H+  (cytosol)
   Genes: vcc:FAZ90_04575

3. 1.4.3.5 (Plastidal) (rxn31960_c)
   Pyridoxamine phosphate + H2O + O2 → NH3 + Pyridoxal phosphate + H2O2  (cytosol)
   Genes: vsp:VS_II0011

4. Pyridoxine:oxygen oxidoreductase (deaminating) (rxn01252_c), EC 1.1.3.12, 1.4.3.5
   Pyridoxol + O2 → Pyridoxal + H2O2  (cytosol)
   Genes: vsp:VS_II0011

5. PYRIDOXINE-4-DEHYDROGENASE-RXN (rxn38275_c), EC 1.1.1.65
   NADP + Pyridoxol ⇌ NADPH + H+ + Pyridoxal  (cytosol)
   Genes: rru:Rru_A1059 or rub:GBA63_15735

6. Pyridoxamine:oxygen oxidoreductase (deaminating) (rxn01251_c), EC 1.4.3.5
   PM + H2O + O2 → NH3 + H2O2 + Pyridoxal  (cytosol)
   Genes: vsp:VS_II0011

7. NAD-dependent threonine 4-phosphate dehydrogenase (rxn03951_c), EC 1.1.1.262
   NAD + 4-(Phosphonooxy)-threonine ⇌ 2-Amino-3-oxo-4-phosphonooxybutyrate + NADH + H+  (cytosol)
   Genes: rhj:HZY79_12550 or vsp:VS_0371

8. rxn05116 (rxn05116_c)
   H+ + 2-Amino-3-oxo-4-phosphonooxybutyrate → 3-Amino-2-oxopropyl phosphate + CO2  (cytosol)
   Genes: rhj:HZY79_12550 or vsp:VS_0371

9. pyridoxine 5'-phosphate synthase (rxn04070_c), EC 2.6.99.2
   1-deoxy-D-xylulose5-phosphate + 3-Amino-2-oxopropyl phosphate → 2 H2O + Phosphate + H+ + Pyridoxine phosphate  (cytosol)
   Genes: ctt:CtCNB1_0984 or vas:GT360_02600

10. 1.4.3.5 (Plastidal) (rxn38693_c)
   Pyridoxine phosphate + O2 → Pyridoxal phosphate + H2O2  (cytosol)
   Genes: vsp:VS_II0011

11. O-Phospho-4-hydroxy-L-threonine phospho-lyase (adding water) (rxn03446_c), EC 4.2.3.1
   H2O + 4-(Phosphonooxy)-threonine → 4-Hydroxy-L-threonine + Phosphate  (cytosol)
   Genes: vni:VIBNI_A0290 or cft:CFF04554_1068

12. D-erythrose 4-phosphate:NAD+ oxidoreductase (rxn01331_c), EC 1.2.1.72
   H2O + NAD + D-Erythrose4-phosphate ⇌ 4-Phosphoerythronate + NADH + 2 H+  (cytosol)
   Genes: pgb:H744_2c0784